Pathway: Ribosome - Trueperella bernardiae
KEGG pathway tber03010
Organism: Trueperella bernardiae (Prokaryotes > Bacteria > Actinomycetota > Trueperella)
Derived from the reference map by orthology, which does not show that the pathway is active here.
Only part of this genome's gene assignments is listed here.
Class: Genetic Information Processing > Translation

Genes
rplA (QPC17_01885): large subunit ribosomal protein L1 [K02863]
rplJ (QPC17_01895): large subunit ribosomal protein L10 [K02864]
rplK (QPC17_01880): large subunit ribosomal protein L11 [K02867]
rplM (QPC17_02145): 50S ribosomal protein L13 [K02871]
rplN (QPC17_02005): large subunit ribosomal protein L14 [K02874]
rplO (QPC17_02050): large subunit ribosomal protein L15 [K02876]
rplP (QPC17_01990): large subunit ribosomal protein L16 [K02878]
rplQ (QPC17_02095): large subunit ribosomal protein L17 [K02879]
rplR (QPC17_02035): large subunit ribosomal protein L18 [K02881]
rplT (QPC17_05060): large subunit ribosomal protein L20 [K02887]
rplU (QPC17_05510): large subunit ribosomal protein L21 [K02888]
rplV (QPC17_01980): large subunit ribosomal protein L22 [K02890]
rplW (QPC17_01965): large subunit ribosomal protein L23 [K02892]
rplX (QPC17_02010): large subunit ribosomal protein L24 [K02895]
rpmA (QPC17_05505): large subunit ribosomal protein L27 [K02899]
rpmB (QPC17_05585): large subunit ribosomal protein L28 [K02902]
rpmC (QPC17_01995): large subunit ribosomal protein L29 [K02904]
rplC (QPC17_01955): large subunit ribosomal protein L3 [K02906]
rpmD (QPC17_02045): large subunit ribosomal protein L30 [K02907]
rpmE (QPC17_06790): large subunit ribosomal protein L31 [K02909]
rpmF (QPC17_06200): large subunit ribosomal protein L32 [K02911]
rpmG (QPC17_01835): large subunit ribosomal protein L33 [K02913]
rpmH (QPC17_08870): large subunit ribosomal protein L34 [K02914]
rpmI (QPC17_05065): large subunit ribosomal protein L35 [K02916]
rpmJ (QPC17_02075): large subunit ribosomal protein L36 [K02919]
rplD (QPC17_01960): large subunit ribosomal protein L4 [K02926]
rplE (QPC17_02015): large subunit ribosomal protein L5 [K02931]
rplF (QPC17_02030): 50S ribosomal protein L6 [K02933]
rplL (QPC17_01900): large subunit ribosomal protein L7/L12 [K02935]
rplI (QPC17_08765): large subunit ribosomal protein L9 [K02939]
rpsA (QPC17_04520): small subunit ribosomal protein S1 [K02945]
rpsK (QPC17_02085): small subunit ribosomal protein S11 [K02948]
rpsL (QPC17_01925): small subunit ribosomal protein S12 [K02950]
rpsM (QPC17_02080): small subunit ribosomal protein S13 [K02952]
rpsO (QPC17_03170): small subunit ribosomal protein S15 [K02956]
rpsP (QPC17_02935): small subunit ribosomal protein S16 [K02959]
rpsQ (QPC17_02000): small subunit ribosomal protein S17 [K02961]
rpsR (QPC17_08770): small subunit ribosomal protein S18 [K02963]
rpsS (QPC17_01975): small subunit ribosomal protein S19 [K02965]
rpsB (QPC17_03005): small subunit ribosomal protein S2 [K02967]
rpsC (QPC17_01985): small subunit ribosomal protein S3 [K02982]
rpsD (QPC17_04165): small subunit ribosomal protein S4 [K02986]
rpsE (QPC17_02040): small subunit ribosomal protein S5 [K02988]
rpsF (QPC17_08780): small subunit ribosomal protein S6 [K02990]
rpsG (QPC17_01930): small subunit ribosomal protein S7 [K02992]
rpsH (QPC17_02025): small subunit ribosomal protein S8 [K02994]
rpsI (QPC17_02150): small subunit ribosomal protein S9 [K02996]
